Ubiquinone and other terpenoid-quinone biosynthesis in Gallus gallus
Subsystem of Path2Models BMID000000141254, a genome-scale metabolic model of Gallus gallus. It holds 20 reactions and 12 genes.
The model assigns no subsystems; reactions are grouped by the KEGG pathway of their KEGG reaction, so a group may be only a fragment of its pathway. Arrows are two-way because the pipeline did not curate directions.

- S-adenosyl-L-homocysteine + 3-Polyprenyl-4-hydroxy-5-methoxybenzoate <-> S-adenosyl-L-methionine + 3-Polyprenyl-4,5-dihydroxybenzoate in the intracellular. S-adenosyl-L-methionine:3-Polyprenyl-4,5-dihydroxylate 5-O-methyltransferase (EC 2.1.1.114), encoded by COQ3.
- H(+) + S-adenosyl-L-homocysteine + 3-all-trans-hexaprenyl-4-hydroxy-5-methoxybenzoate <-> S-adenosyl-L-methionine + 3-all-trans-hexaprenyl-4,5-dihydroxybenzoate in the intracellular. S-adenosyl-L-methionine:3-hexaprenyl-4,5-dihydroxylate O-methyltransferase (EC 2.1.1.114), encoded by COQ3.
- S-adenosyl-L-homocysteine + 2-Polyprenyl-3-methyl-6-methoxy-1,4-benzoquinone <-> S-adenosyl-L-methionine + 2-Polyprenyl-6-methoxy-1,4-benzoquinone in the intracellular. R08774 (EC 2.1.1.201), encoded by COQ5.
- H2O + 2-Polyprenyl-6-methoxy-1,4-benzoquinone <-> dioxygen + 2-Polyprenyl-6-methoxyphenol in the intracellular. R08773 (EC 1.14.13.-), encoded by COQ6.
- CO(2) + homogentisate <-> 3-(4-hydroxyphenyl)pyruvate + dioxygen in the intracellular. 4-Hydroxyphenylpyruvate:oxygen oxidoreductase (hydroxylating,decarboxylating) (EC 1.13.11.27), encoded by HPD.
- 2-oxoglutarate + L-tyrosine zwitterion <-> 3-(4-hydroxyphenyl)pyruvate + L-glutamate in the intracellular. L-tyrosine:2-oxoglutarate aminotransferase (EC 2.6.1.1, 2.6.1.5, 2.6.1.57, 2.6.1.9), encoded by TAT or GOT1 or GOT2 or IL4I1.
- H2O + 2-hexaprenyl-6-methoxy-1,4-benzoquinone <-> dioxygen + 2-hexaprenyl-6-methoxyphenol in the intracellular. R04982 (EC 1.14.13.-), encoded by COQ6.
- H2O + NADP(+) + 2-Polyprenyl-3-methyl-5-hydroxy-6-methoxy-1,4-benzoquinone <-> H(+) + dioxygen + NADPH + 2-Polyprenyl-3-methyl-6-methoxy-1,4-benzoquinone in the intracellular. R08775 (EC 1.14.13.-), encoded by COQ7.
- H(+) + H2O + NADP(+) + 2-Hexaprenyl-3-methyl-5-hydroxy-6-methoxy-1,4-benzoquinone <-> H(+) + dioxygen + NADPH + 2-Hexaprenyl-3-methyl-6-methoxy-1,4-benzoquinone in the intracellular. R04984 (EC 1.14.13.-), encoded by COQ7.
- H(+) + S-adenosyl-L-homocysteine + 2-Hexaprenyl-3-methyl-6-methoxy-1,4-benzoquinone <-> S-adenosyl-L-methionine + 2-hexaprenyl-6-methoxy-1,4-benzoquinone in the intracellular. R04983 (EC 2.1.1.201), encoded by COQ5.
- S-adenosyl-L-homocysteine + Ubiquinone <-> S-adenosyl-L-methionine + 2-Polyprenyl-3-methyl-5-hydroxy-6-methoxy-1,4-benzoquinone in the intracellular. R08781 (EC 2.1.1.114, 2.1.1.64), encoded by COQ3.
- Ubiquinone-6 + S-adenosyl-L-homocysteine <-> S-adenosyl-L-methionine + 2-Hexaprenyl-3-methyl-5-hydroxy-6-methoxy-1,4-benzoquinone in the intracellular. S-adenosyl-L-methionine:2-hexaprenyl-3-methyl-5-hydroxy-6-methoxy-1,4-benzoquinone 3-O-methyltransferase (EC 2.1.1.114), encoded by COQ3.
- H(+) + S-adenosyl-L-homocysteine + Ubiquinone-9 <-> S-adenosyl-L-methionine + 3-demethylubiquinone-9 in the intracellular. S-adenosyl-L-methionine:2-nonaprenyl-3-methyl-5-hydroxy-6-methoxy-1,4-benzoquinone 3-O-methyltransferase (EC 2.1.1.64), encoded by COQ3.
- H2O + (4R,5R)-1,2-dithiane-4,5-diol + Menaquinone <-> L-1,4-dithiothreitol + 2,3-Epoxymenaquinone in the intracellular. menaquinone:oxidized-dithiothreitol oxidoreductase (EC 1.1.4.1), encoded by VKORC1.
- Phylloquinone + H2O + (4R,5R)-1,2-dithiane-4,5-diol <-> L-1,4-dithiothreitol + 2,3-epoxyphylloquinone in the intracellular. 2-methyl-3-phytyl-1,4-naphthoquinone:oxidized-dithiothreitol oxidoreductase (EC 1.1.4.1), encoded by VKORC1.
- H(+) + NADH(2-) + Menaquinone <-> NAD(+) + Menaquinol in the intracellular. NADH:menaquinone oxidoreductase (EC 1.6.5.2), encoded by NQO1.
- H(+) + NADH(2-) + Phylloquinone <-> phyllohydroquinone + NAD(+) in the intracellular. NADH:phylloquinone oxidoreductase (EC 1.6.5.2), encoded by NQO1.
- H(+) + diphosphate(3-) + 4-Hydroxy-3-polyprenylbenzoate <-> 4-hydroxybenzoate + all-trans-Polyprenyl diphosphate in the intracellular. Polyisopentenylpyrolinate:4-hydroxybenzoate nonaprenyltransferase (EC 2.5.1.-, 2.5.1.39), encoded by COQ2.
- all-trans-Hexaprenyl diphosphate + 4-hydroxybenzoate <-> diphosphate(3-) + 3-hexaprenyl-4-hydroxybenzoate in the intracellular. R05616 (EC 2.5.1.-, 2.5.1.39), encoded by COQ2.
- H(+) + diphosphate(3-) + nonaprenyl-4-hydroxybenzoate <-> 4-hydroxybenzoate + Solanesyl diphosphate in the intracellular. solanesyl-diphosphate:4-hydroxybenzoate nonaprenyltransferase (EC 2.5.1.39), encoded by COQ2.

Genes: COQ2, COQ3, HPD, TAT, GOT1, GOT2, IL4I1, COQ6, COQ5, COQ7, VKORC1, NQO1